L-proline degradation into L-glutamate in Streptomyces sedi

Class: Amino-acid degradation. Proteins placed by automatic annotation (unreviewed entries).

Sub-pathway: L-glutamate from L-proline
Step 1 of 2: proline dehydrogenase (EC 1.5.5.2). Genes: FH715_26315 (A0A5C4UQ83)
  L-proline + a quinone = (S)-1-pyrroline-5-carboxylate + a quinol + H(+) [RHEA:23784]
Step 2 of 2: L-glutamate gamma-semialdehyde dehydrogenase (EC 1.2.1.88). Genes: pruA (FH715_26310, A0A5C4UPV8)
  L-glutamate 5-semialdehyde + NAD(+) + H2O = L-glutamate + NADH + 2 H(+) [RHEA:30235]
